Organism: Allosphingosinicella indica. Proteins placed by automatic annotation (unreviewed entries).

Sub-pathway: acetoacetate and fumarate from L-phenylalanine
Step 1 of 6: phenylalanine 4-monooxygenase (EC 1.14.16.1). Genes: SAMN06295910_1153 (A0A1X7G6H2)
  (6R)-L-erythro-5,6,7,8-tetrahydrobiopterin + L-phenylalanine + O2 = (4aS,6R)-4a-hydroxy-L-erythro-5,6,7,8-tetrahydrobiopterin + L-tyrosine [RHEA:20273]
Step 4 of 6: homogentisate 1,2-dioxygenase (EC 1.13.11.5). Genes: hmgA (SAMN06295910_0381, A0A1X7FZ64)
  homogentisate + O2 = 4-maleylacetoacetate + H(+) [RHEA:15449]

Pathway: L-phenylalanine degradation (amino-acid degradation) in Allosphingosinicella indica.
